Organism: Physcomitrium patens
Source: MapMan bin assignment (MapMan 3, cosmoss V1.6)

Genes assigned to this bin (125):
Pp1s255_57V6.1, Pp1s341_67V6.1, Pp1s85_35V6.1, Pp1s172_79V6.1, Pp1s397_28V6.2, Pp1s222_41V6.1, Pp1s226_85V6.1, Pp1s83_88V6.1, Pp1s209_83V6.2, Pp1s152_6V6.1, Pp1s98_33V6.2, Pp1s240_31V6.1, Pp1s90_2V6.2, Pp1s488_10V6.1, Pp1s206_54V6.1, Pp1s209_83V6.3, Pp1s5_400V6.1, Pp1s58_148V6.3, Pp1s226_20V6.2, Pp1s212_68V6.2, Pp1s218_14V6.1, Pp1s281_8V6.1, Pp1s45_271V6.1, Pp1s412_17V6.1, Pp1s134_115V6.1,
Pp1s137_214V6.1, Pp1s42_140V6.1, Pp1s184_70V6.1, Pp1s517_8V6.1, Pp1s189_64V6.1, Pp1s335_14V6.1, Pp1s28_67V6.1, Pp1s147_88V6.1, Pp1s27_28V6.2, Pp1s140_22V6.1, Pp1s101_82V6.1, Pp1s299_4V6.1, Pp1s310_52V6.1, Pp1s480_4V6.1, Pp1s73_179V6.1, Pp1s226_20V6.1, Pp1s155_63V6.1, Pp1s256_13V6.1, Pp1s5_288V6.1, Pp1s4_93V6.2, Pp1s456_8V6.1, Pp1s90_86V6.1, Pp1s41_172V6.1, Pp1s167_85V6.1, Pp1s177_124V6.1,
Pp1s113_29V6.1, Pp1s1_250V6.1, Pp1s1_67V6.1, Pp1s68_3V6.1, Pp1s397_28V6.1, Pp1s114_188V6.2, Pp1s251_77V6.2, Pp1s18_235V6.1, Pp1s236_47V6.1, Pp1s10_231V6.2, Pp1s58_151V6.1, Pp1s13_202V6.1, Pp1s377_22V6.1, Pp1s113_29V6.2, Pp1s39_160V6.2, Pp1s84_88V6.2, Pp1s145_26V6.1, Pp1s33_164V6.1, Pp1s43_21V6.1, Pp1s251_77V6.1, Pp1s299_4V6.2, Pp1s310_52V6.2, Pp1s74_37V6.1, Pp1s212_68V6.1, Pp1s58_148V6.2,
Pp1s9294_1V6.1, Pp1s145_26V6.3, Pp1s139_28V6.1, Pp1s58_199V6.1, Pp1s58_148V6.1, Pp1s145_26V6.2, Pp1s357_53V6.1, Pp1s72_320V6.1, Pp1s236_78V6.1, Pp1s69_54V6.1, Pp1s202_64V6.1, Pp1s14_101V6.1, Pp1s474_7V6.1, Pp1s10_231V6.1, Pp1s275_20V6.1, Pp1s90_2V6.1, Pp1s111_82V6.1, Pp1s58_148V6.4, Pp1s31_24V6.1, Pp1s4_93V6.1, Pp1s286_52V6.1, Pp1s275_106V6.1, Pp1s246_24V6.1, Pp1s203_55V6.1, Pp1s221_62V6.1,
Pp1s39_160V6.1, Pp1s458_4V6.1, Pp1s27_28V6.1, Pp1s34_261V6.1, Pp1s114_188V6.1, Pp1s224_52V6.1, Pp1s236_47V6.2, Pp1s98_33V6.1, Pp1s68_4V6.1, Pp1s104_156V6.1, Pp1s129_197V6.1, Pp1s12_235V6.1, Pp1s31_236V6.1, Pp1s13_327V6.1, Pp1s57_223V6.2, Pp1s317_75V6.1, Pp1s51_220V6.1, Pp1s391_28V6.1, Pp1s209_83V6.1, Pp1s41_174V6.1, Pp1s199_89V6.1, Pp1s14_35V6.1, Pp1s4_93V6.3, Pp1s144_115V6.1, Pp1s57_223V6.1

MapMan bin: DNA > repair
Identifier: 28.2
Parent bin: DNA
